L-cysteine biosynthesis in Nocardioides oleivorans

Class: Amino-acid biosynthesis. Proteins placed by automatic annotation (unreviewed entries).

Sub-pathway: L-cysteine from L-homocysteine and L-serine
Step 1 of 2: cystathionine beta-synthase (EC 4.2.1.22). Genes: EUA93_11585 (A0A4Q2S018)
  L-homocysteine + L-serine = L,L-cystathionine + H2O [RHEA:10112]
